Target: TRMT1L
Organism: Homo sapiens
Evidence: text mining, prediction, high-throughput screens or automatic expansion of pathway diagrams; not curated as such by hand
Identifier: Q7Z2T5
Protein name: tRNA (guanine(27)-N(2))-dimethyltransferase

Text-mined or predicted regulation:
Transcription factors without a cited paper, each regulates transcription of TRMT1L: CEBPA, ETS1, FOS, SPI1 [PAZAR, DoRothEA confidence D]; EP300, FOXA1, HNF4A, HNF4G, MAFF, MAFK, SP1, TCF4 [ENCODE-distal]; SIX5 [ENCODE-proximal]; TFAP2C [ENCODE-proximal, PAZAR, DoRothEA confidence D]; THAP11 [HOCOMOCO, ReMap, DoRothEA confidence C]; ZBTB11 [ReMap, DoRothEA confidence D]